Protein ubiquitination in Cyanidioschyzon merolae strain 10D

Class: Protein modification. Proteins placed by automatic annotation (unreviewed entries).

Other members. Genes: CYME_CMP118C (M1UV30), CYME_CME171C (M1V715), CYME_CMI034C (M1VBY6), CYME_CMT222C (M1VCH3), CYME_CMS041C (M1VLQ8), CYME_CMS402C (M1VM48)
